Ascorbate and aldarate metabolism in Lactobacillus coleohominis 101 4 CHN
Subsystem of AGORA2 Lactobacillus coleohominis 101 4 CHN, a genome-scale metabolic model of Lactobacillus coleohominis 101 4 CHN, version 2.01. It holds 3 reactions and 2 genes.
Reactions are grouped by the subsystem they have in other AGORA2 strains.

reaction | equation | compartment | EC | gene rule | PMID
L-ascorbate 6-phosphate lactonase | L-ascorbate-6-phosphate + H2O → 3-keto-L-gulonate-6-phosphate + H+ | cytoplasm | 3.1.1.- | g.2455.peg.1646 | -
glucarate dehydratase | D-glucarate(2-) → 5-Dehydro-4-deoxy-D-glucarate + H2O | cytoplasm | 4.2.1.40 | g.2455.peg.971 | -
D-glucarate hydro-lyase | D-glucarate(2-) → 2-Dehydro-3-deoxy-D-glucarate + H2O | cytoplasm | 4.2.1.40 | g.2455.peg.971 | -

Genes: g.2455.peg.1646, g.2455.peg.971